Organism: Gossypium raimondii. Proteins placed by automatic annotation (unreviewed entries).

Member: 24-methylenesterol C-methyltransferase (EC 2.1.1.143). Genes: B456_009G268600 (A0A0D2S8Y8), B456_009G191000 (A0A0D2TSI3)
  24-methylidenelophenol + S-adenosyl-L-methionine = (Z)-24-ethylidenelophenol + S-adenosyl-L-homocysteine + H(+) [RHEA:21044]
Other members. Genes: B456_004G066700 (A0A0D2MUM0)

Pathway: sterol biosynthesis (steroid biosynthesis) in Gossypium raimondii.
